KBase model GCF_001274535.1: Alternate Carbon Metabolism
Organism: Leptotrichia sp. oral taxon 212
4 reactions and 4 genes.
The model file names no subsystems; reactions are grouped by the subsystem or pathway that their identifiers have in BiGG, VMH, KEGG or MetaCyc, so a group may be only a fragment of its pathway.

1. Lactose galactohydrolase, EC 3.2.1.108, 3.2.1.23
   H2O + LACT <-> D-Glucose + Galactose  (cytosol)
   Genes: AMK43_RS04230

2. Amylomaltase (maltohexaose), EC 2.4.1.25
   Maltose + Maltohexaose <-> D-Glucose + Maltoheptaose  (cytosol)
   Genes: AMK43_RS03560

3. Arbutin 6-phosphate glucohydrolase, EC 3.2.1.86
   H2O + Arbutin-6P <-> D-glucose-6-phosphate + Quinol  (cytosol)
   Genes: AMK43_RS01705 and AMK43_RS10245

4. UDP-N-acetyl-D-glucosamine pyrophosphohydrolase (periplasm), EC 3.6.1.45
   2 H+ + UMP + N-Acetyl-D-glucosamine1-phosphate -> H2O + UDP-N-acetylglucosamine  (cytosol)

Genes: AMK43_RS04230, AMK43_RS01705, AMK43_RS10245, AMK43_RS03560